L-tryptophan degradation via kynurenine pathway in Theropithecus gelada

Class: Amino-acid degradation. Proteins placed by automatic annotation (unreviewed entries).

Sub-pathway: L-kynurenine from L-tryptophan
Step 1 of 2: tryptophan 2,3-dioxygenase (EC 1.13.11.11). Genes: TDO2 (A0A8D2FIP4)
  L-tryptophan + O2 = N-formyl-L-kynurenine [RHEA:24536]
